Organism: Malacoplasma iowae DK-CPA. Proteins placed by automatic annotation (unreviewed entries).

Member: tRNA (guanine(46)-N(7))-methyltransferase (EC 2.1.1.33). Genes: trmB (P271_634, A0A084U488)
  guanosine(46) in tRNA + S-adenosyl-L-methionine = N(7)-methylguanosine(46) in tRNA + S-adenosyl-L-homocysteine [RHEA:42708]

Pathway: N(7)-methylguanine-tRNA biosynthesis (trna modification) in Malacoplasma iowae DK-CPA.
